Organism: Malus domestica
Source: MapMan bin assignment (PLAZA 5.0)

Genes assigned to this bin (4):
MD02G1204200, MD07G1121100, MD08G1250500, MD15G1445700

MapMan bin: Redox homeostasis > glutathione-based redox regulation > glutathione S-transferase activities > class zeta glutathione S-transferase
Identifier: 10.3.3.1
Parent bin: Redox homeostasis > glutathione-based redox regulation > glutathione S-transferase activities
